# Vancomycin resistance - Tannerella forsythia
KEGG pathway tfo01502
Organism: Tannerella forsythia (Prokaryotes > Bacteria > Bacteroidota > Tannerella)
Derived from the reference map by orthology, which does not show that the pathway is active here.
Class: Human Diseases > Drug resistance: antimicrobial

Vancomycin (VCM) is a glycopeptide antibiotic agent that inhibits the synthesis of peptidolgycan in the production of bacterial cell walls. It is active in most Gram-positive bacteria and acts by binding to the D-Ala-D-Ala C-terminus of pentapeptide, thus blocking the addition of subunits to the peptidoglycan backbone. The resistance to VCM was first described among enterococci in the late 1980s in Europe. Subsequently, vancomycin-resistant enteococci (VRE) have been observed in many countries. The genes encoding resistance are carried on plasmids that can tranfer themselves from cell to cell and on tranponsons that can jump from plamids to the chromosome. Up to now, at least six resistance operon types are characterized, namely VanA, VanB, VanC, VanD, VanE and VanG. The VanA and VanB operons are detected on plasmids or in the chromosome, whereas the rest are found in the chromosome. In addition, Streptomyces, which is non-pathogenic, non-glycopeptide-producing actinomycete, also shows high-level resistance to VCM. In Streptomyces, novel genes (vanK and vanJ) are characterized with no counterparts found in the resistance clusters of pathogenic bacteria. The expression of vancomycin resistance pathway is induced by the VanS-VanR two component system, and D-Ala-D-Lac or D-Ala-D-Ser dipsipeptides are formed in place of D-Ala-D-Ala dipeptide. Thus, VCM cannot bind to pentadepsipeptide[D-Lac] or pentadepsipeptide[D-Ser]. The D-Ala-D-Lac variation shows high levels of resistance to VCM, especially in VanA type, wheras the D-Ala-D-Ser variation shows low levels of resistance. The modified pepidoglycan can interact with cross-linking enzymes (PBPs), thus cell wall is successfully formed.

[Genes]
- BFO_1449: putative D-Ala-D-Ala dipeptidase [K08641; EC 3.4.13.22]
- BFO_3290: D-ala D-ala ligase N-terminal domain protein [K01921; EC 6.3.2.4]
- alr (BFO_2606): alanine racemase [K01798; EC 5.1.1.1, 6.3.2.10]
- murF (BFO_1349): UDP-N-acetylmuramoyl-tripeptide--D-alanyl-D-alanine ligase [K01929; EC 6.3.2.10]
- mraY (BFO_0404): phospho-N-acetylmuramoyl-pentapeptide-transferase [K01000; EC 2.7.8.13]
